1,6-anhydro-N-acetylmuramate degradation in Streptomyces malaysiense

Class: Amino-sugar metabolism. Proteins placed by automatic annotation (unreviewed entries).

Member: anhydro-N-acetylmuramic acid kinase (EC 2.7.1.170). Genes: anmK (VT52_023640, A0A1J4PYD6)
  1,6-anhydro-N-acetyl-beta-muramate + ATP + H2O = N-acetyl-D-muramate 6-phosphate + ADP + H(+) [RHEA:24952]
